A KEGG organism pathway
Organism: Moritella yayanosii (Prokaryotes > Bacteria > other Gammaproteobacteria > Moritella)
Genes are placed on KEGG's reference pathway by orthology. The organism may not use every step.

[Reactions]
L-Asparagine => L-Aspartate. L-Asparagine + H2O <=> L-Aspartate + Ammonia (R00485, EC 3.5.1.1). Catalysed by L-asparaginase: ansA (MORIYA_1064).
3-Cyano-L-alanine => gamma-Glutamyl-beta-cyanoalanine. 3-Cyano-L-alanine + L-Glutamate <=> gamma-Glutamyl-beta-cyanoalanine + H2O (R03970, EC 2.3.2.2). Catalysed by gamma-glutamyltranspeptidase / glutathione hydrolase: ggt (MORIYA_0026).
3-Aminopropiononitrile => gamma-Glutamyl-beta-aminopropiononitrile. 3-Aminopropiononitrile + L-Glutamate <=> gamma-Glutamyl-beta-aminopropiononitrile + H2O (R03971, EC 2.3.2.2). Catalysed by gamma-glutamyltranspeptidase / glutathione hydrolase: ggt.
Glycine <=> L-Serine. 5,10-Methylenetetrahydrofolate + Glycine + H2O <=> Tetrahydrofolate + L-Serine (R00945, EC 2.1.2.1). Catalysed by glycine hydroxymethyltransferase: glyA (MORIYA_3711).

[Compounds on the reference map, across all species]
Ammonia; Glycine; L-Aspartate; L-Serine; L-Phenylalanine; L-Tyrosine; L-Cysteine; L-Asparagine; L-Valine; Glutamate; L-Isoleucine; Formamide; Mandelonitrile; Prunasin; Hydrogen cyanide; Alanine; Linamarin; 3-Cyano-L-alanine; Acetone cyanohydrin; N-Hydroxy-L-tyrosine; (E)-2-Methylpropanal oxime; (S)-4-Hydroxymandelonitrile; (E)-4-Hydroxyphenylacetaldoxime; Dhurrin; 3-Aminopropiononitrile; gamma-Glutamyl-beta-cyanoalanine; alpha-Aminopropiononitrile; gamma-Amino-gamma-cyanobutanoate; gamma-Glutamyl-beta-aminopropiononitrile; Amygdalin; Lotaustralin; N,N-Dihydroxy-L-tyrosine; Phenylacetonitrile; (Z)-Phenylacetaldehyde oxime; (2R)-2-Hydroxy-2-methylbutanenitrile; (E)-2-Methylbutanal oxime; N-Hydroxy-L-phenylalanine; (E)-Phenylacetaldoxime; N,N-Dihydroxy-L-phenylalanine; N-Hydroxy-L-isoleucine; N,N-Dihydroxy-L-isoleucine; (Z)-2-Methylbutanal oxime; N-Hydroxy-L-valine; N,N-Dihydroxy-L-valine; (Z)-2-Methylpropanal oxime

Name of this pathway: Cyanoamino acid metabolism - Moritella yayanosii
KEGG pathway mya00460
Class: Metabolism > Metabolism of other amino acids

[Related pathways]
Alanine, aspartate and glutamate metabolism; Glycine, serine and threonine metabolism; Cysteine and methionine metabolism; Valine, leucine and isoleucine biosynthesis; Tyrosine metabolism; Phenylalanine metabolism; beta-Alanine metabolism; Selenocompound metabolism; D-Amino acid metabolism; Glutathione metabolism; Nitrogen metabolism
